AGORA2 Acetivibrio ethanolgignens ACET 33324: Pyruvate metabolism
Organism: Acetivibrio ethanolgignens ACET 33324
12 reactions and 19 genes.

reaction | equation | compartment | EC | gene rule | PMID
AACGLYDH: aldehyde dehydrogenase (aminoacetaldehyde, nad[c]) | Aminoacetaldehyde + H2O + NAD+ ⇌ Glycine + 2 H+ + NADH | cytosol | 1.2.1.3 | ASU35_RS15915 | -
ACALD: acetaldehyde dehydrogenase (acetylating) | Acetaldehyde + CoA + NAD+ ⇌ Acetyl-CoA + H+ + NADH | cytosol | 1.2.1.10 | ASU35_RS16795 | -
ACCOACL: Acetyl-CoA:carbon-dioxide ligase (ADP-forming) | Acetyl-CoA + Carboxybiotin-carboxyl-carrier protein → Holocarboxylase (biotin covalent bound to Lys residue of apoC) + Malonyl-CoA | cytosol | 6.4.1.2 | ASU35_RS08380 and (ASU35_RS12940 or ASU35_RS08380) | -
POR4: Pyruvate-flavodoxin oxidoreductase (EC 1.2.7.-) | Acetyl-CoA + CO2 + Reduced ferredoxin ⇌ CoA + Oxidized ferredoxin + H+ + Pyruvate | cytosol | 1.2.7.1 | ASU35_RS15835 | -
PFL: pyruvate formate lyase | CoA + Pyruvate → Acetyl-CoA + Formate | cytosol | 2.3.1.54 | (ASU35_RS13250 or ASU35_RS17645 or ASU35_RS10105) or (ASU35_RS13255 or ASU35_RS10100 or ASU35_RS17640) | -
PTAr: phosphotransacetylase | Acetyl-CoA + phosphate ⇌ Acetyl phosphate + CoA | cytosol | 2.3.1.8 | ASU35_RS06500 | -
ACKr: acetate kinase | Acetate + ATP ⇌ Acetyl phosphate + ADP | cytosol | 2.7.2.1 | ASU35_RS06495 | -
ALCD19: alcohol dehydrogenase (glycerol) | D-Glyceraldehyde + H+ + NADH ⇌ Glycerol + NAD+ | cytosol | 1.1.1.1 | ASU35_RS16795 | -
DHAPT: Dihydroxyacetone phosphotransferase | glycerone + Phosphoenolpyruvate → Dihydroxyacetone phosphate + Pyruvate | cytosol | 2.7.1.121 | ASU35_RS08810 or ASU35_RS08815 | -
MGSA: Methylglyoxal Synthase | Dihydroxyacetone phosphate → methylglyoxal + phosphate | cytosol | 4.2.3.3 | ASU35_RS04320 or ASU35_RS13085 | -
GLYOX: Hydroxyacylglutathione Hydrolase | H2O + (R)-S-lactoylglutathionate(1-) → Reduced glutathione + H+ + D-lactate | cytosol | 3.1.2.6 | ASU35_RS13685 | -
ME2: Malic Enzyme (NADP) | L-malate + NADP+ → CO2 + NADPH + Pyruvate | cytosol | 1.1.1.40 | ASU35_RS09755 | -

Genes: ASU35_RS15915, ASU35_RS16795, ASU35_RS08380, ASU35_RS12940, ASU35_RS06495, ASU35_RS08810, ASU35_RS08815, ASU35_RS13685, ASU35_RS09755, ASU35_RS04320, ASU35_RS13085, ASU35_RS13250, ASU35_RS17645, ASU35_RS10105, ASU35_RS13255, ASU35_RS10100, ASU35_RS17640, ASU35_RS15835, ASU35_RS06500